Pathway: DNA replication - Granulicella sp. WH15
KEGG pathway grw03030
Organism: Granulicella sp. WH15 (Prokaryotes > Bacteria > Acidobacteriota > Granulicella)
Derived from the reference map by orthology, which does not show that the pathway is active here.
Class: Genetic Information Processing > Replication and repair

A complex network of interacting proteins and enzymes is required for DNA replication. Generally, DNA replication follows a multistep enzymatic pathway. At the DNA replication fork, a DNA helicase (DnaB or MCM complex) precedes the DNA synthetic machinery and unwinds the duplex parental DNA in cooperation with the SSB or RPA. On the leading strand, replication occurs continuously in a 5 to 3 direction, whereas on the lagging strand, DNA replication occurs discontinuously by synthesis and joining of short Okazaki fragments. In prokaryotes, the leading strand replication apparatus consists of a DNA polymerase (pol III core), a sliding clamp (beta), and a clamp loader (gamma delta complex). The DNA primase (DnaG) is needed to form RNA primers. Normally, during replication of the lagging-strand DNA template, an RNA primer is removed either by an RNase H or by the 5 to 3 exonuclease activity of DNA pol I, and the DNA ligase joins the Okazaki fragments. In eukaryotes, three DNA polymerases (alpha, delta, and epsilon) have been identified. DNA primase forms a permanent complex with DNA polymerase alpha. PCNA and RFC function as a clamp and a clamp loader. FEN 1 and RNase H1 remove the RNA from the Okazaki fragments and DNA ligase I joins the DNA.

Genes:
* dnaE (FTO74_09260): DNA polymerase III subunit alpha [K02337; EC 2.7.7.7]
* dnaX (FTO74_08910): DNA polymerase III subunit gamma/tau [K02343; EC 2.7.7.7]
* FTO74_07925: DNA polymerase III subunit delta' [K02341; EC 2.7.7.7]
* FTO74_15390: DNA polymerase III subunit delta [K02340; EC 2.7.7.7]
* FTO74_00015: DNA polymerase III subunit beta [K02338; EC 2.7.7.7]
* dnaB (FTO74_18935): replicative DNA helicase [K02314; EC 5.6.2.3]
* dnaG (FTO74_00510): DNA primase [K02316; EC 2.7.7.101]
* ssb (FTO74_14155): single-stranded DNA-binding protein [K03111]
* FTO74_15670: ribonuclease HI family protein [K03469; EC 3.1.26.4]
* FTO74_11270: ribonuclease HII [K03470; EC 3.1.26.4]
* ligA (FTO74_15735): NAD-dependent DNA ligase LigA [K01972; EC 6.5.1.2]
